Protein modification > phosphorylation > TKL protein kinase superfamily > RLCK-VIII receptor-like protein kinase families
Sorghum bicolor, MapMan bin assignment (PLAZA 5.0)

Identifier: 18.4.1.38
Parent bin: Protein modification > phosphorylation > TKL protein kinase superfamily
Child terms with annotated genes: Protein modification > phosphorylation > TKL protein kinase superfamily > RLCK-VIII receptor-like protein kinase families > receptor-like protein kinase (RLCK-VIII) (11); Protein modification > phosphorylation > TKL protein kinase superfamily > RLCK-VIII receptor-like protein kinase families > receptor-like protein kinase (RLCK-VIII-sis) (1)

Protein modification > phosphorylation > TKL protein kinase superfamily > RLCK-VIII receptor-like protein kinase families > receptor-like protein kinase (RLCK-VIII) (11):
LOC110432955, LOC110433852, LOC8056838, LOC8057939, LOC8059990, LOC8060180, LOC8060369, LOC8060573, LOC8068919, LOC8071285, Sobic.003G389900

Protein modification > phosphorylation > TKL protein kinase superfamily > RLCK-VIII receptor-like protein kinase families > receptor-like protein kinase (RLCK-VIII-sis) (1):
- LOC8066502 (receptor-like serine/threonine-protein kinase NCRK)
